Fatty acid beta-oxidation in Aspergillus turcosus

Class: Lipid metabolism. Proteins placed by automatic annotation (unreviewed entries).

Member: enoyl-CoA hydratase 2 (EC 4.2.1.119); (3R)-hydroxyacyl-CoA dehydrogenase (EC 1.1.1.n12). Genes: FOX2 (CFD26_106360, A0A229YTW5)
  a (3R)-3-hydroxyacyl-CoA = a (2E)-enoyl-CoA + H2O [RHEA:26526]
  a (3R)-3-hydroxyacyl-CoA + NAD(+) = a 3-oxoacyl-CoA + NADH + H(+) [RHEA:32711]
Other members. Genes: CFD26_107053 (A0A229YMX7)
